MapMan bin: Nutrient uptake > metal homeostasis > iron > long-distance iron transport > ferric-citrate complex transporter (FRD)
Species: Utricularia gibba
Database: MapMan bin assignment (PLAZA 5.0)
Identifier: 25.4.2.5.1
Parent bin: Nutrient uptake > metal homeostasis > iron > long-distance iron transport

Genes assigned to this bin (1):
- unitig_26.g9282
